Polypeptide chain elongation in Kineosphaera limosa NBRC 100340

Class: Protein biosynthesis. Proteins placed by automatic annotation (unreviewed entries).

Other members. Genes: efp (KILIM_035_00320, K6VJF5)
